Pyridoxal phosphate biosynthesis in Brevinematales bacterium NS

Genome GCA_025266855.1 (Spirochaetota); 4 of 8 orthologous groups present.

- PdxB, 4-phosphoerythronate dehydrogenase (COG1052; EC 1.1.1.290): BREVNS_1006 (QJR21756.1, 350 aa)
- dxs, Deoxyxylulose-5-phosphate synthase (COG1154; EC 2.2.1.7): BREVNS_1899 (QJR22649.1, 621 aa)
- pdxA, 4-hydroxy-L-threonine phosphate dehydrogenase PdxA (COG1995; EC 1.1.1.262): BREVNS_2413 (QJR23163.1, 312 aa)
- pdxJ, Pyridoxine 5'-phosphate synthase PdxJ (COG0854; EC 2.6.99.2): BREVNS_0869 (QJR21619.1, 243 aa)
Not found in this genome: pdxK (COG2240), pdxH (COG0259), SNZ1 (COG0214), SNZ2 (COG0311)
